DIXDC1
Organism: Homo sapiens

Predicted complexes listed under this subunit:
1. DIXDC1, NDEL1, NDE1 [hu.MAP3]
2. DIXDC1, L3HYPDH [hu.MAP, hu.MAP2]
3. DIXDC1, NDEL1, CCSER2, NDE1 [hu.MAP2]
4. DIXDC1, CCSER1, NDEL1, CCSER2, NDE1 [hu.MAP3]
5. DIXDC1, NDEL1, CCSER2, DISC1, NDE1 [hu.MAP2, hu.MAP3]